RNA degradation - Telluria mixta
KEGG pathway tmj03018
Organism: Telluria mixta (Prokaryotes > Bacteria > Betaproteobacteria > Telluria)
Projected from a reference pathway through KEGG orthologs, so not all of it need apply to this organism.
Class: Genetic Information Processing > Folding, sorting and degradation

Genes
  P0M04_12680: RNA pyrophosphohydrolase [K08311; EC 3.6.1.-]
  P0M04_14970: Rne/Rng family ribonuclease [K08300; EC 3.1.26.12]
  eno (P0M04_16115): phosphopyruvate hydratase [K01689; EC 4.2.1.11]
  pnp (P0M04_18030): polyribonucleotide nucleotidyltransferase [K00962; EC 2.7.7.8]
  P0M04_13460: DEAD/DEAH box helicase [K11927; EC 5.6.2.7]
  P0M04_28675: DEAD/DEAH box helicase [K11927; EC 5.6.2.7]
  P0M04_32045: DEAD/DEAH box helicase [K11927; EC 5.6.2.7]
  rnr (P0M04_30835): ribonuclease R [K12573; EC 3.1.13.1]
  P0M04_14040: DEAD/DEAH box helicase [K05592; EC 5.6.2.7]
  recQ (P0M04_11460): DNA helicase RecQ [K03654; EC 5.6.2.4]
  P0M04_16580: ATP-dependent DNA helicase [K03654; EC 5.6.2.4]
  rho (P0M04_12165): transcription termination factor Rho [K03628]
  dnaK (P0M04_11555): molecular chaperone DnaK [K04043]
  groL (P0M04_14180): chaperonin GroEL [K04077; EC 5.6.1.7]
  hfq (P0M04_17535): RNA chaperone Hfq [K03666]
  ppk1 (P0M04_29065): polyphosphate kinase 1 [K00937; EC 2.7.4.1]
  pcnB (P0M04_11660): polynucleotide adenylyltransferase PcnB [K00970; EC 2.7.7.19]
